L-arginine biosynthesis in Sphingopyxis bauzanensis

Class: Amino-acid biosynthesis. Proteins placed by automatic annotation (unreviewed entries).

Sub-pathway: N(2)-acetyl-L-ornithine from L-glutamate
Step 1 of 4: amino-acid N-acetyltransferase (EC 2.3.1.1); glutamate N-acetyltransferase (EC 2.3.1.35). Genes: argJ (CDQ92_16900, A0A246JPQ0)
  L-glutamate + acetyl-CoA = N-acetyl-L-glutamate + CoA + H(+) [RHEA:24292]
  N(2)-acetyl-L-ornithine + L-glutamate = N-acetyl-L-glutamate + L-ornithine [RHEA:15349]
Step 2 of 4: acetylglutamate kinase (EC 2.7.2.8). Genes: argB (CDQ92_18205, A0A246JQG7)
  N-acetyl-L-glutamate + ATP = N-acetyl-L-glutamyl 5-phosphate + ADP [RHEA:14629]
Step 3 of 4: N-acetyl-gamma-glutamyl-phosphate reductase (EC 1.2.1.38). Genes: argC (CDQ92_09295, A0A246JVZ7)
  N-acetyl-L-glutamate 5-semialdehyde + phosphate + NADP(+) = N-acetyl-L-glutamyl 5-phosphate + NADPH + H(+) [RHEA:21588]
Step 4 of 4: acetylornithine transaminase (EC 2.6.1.11). Genes: argD (CDQ92_12335, A0A246JRD3)
  N(2)-acetyl-L-ornithine + 2-oxoglutarate = N-acetyl-L-glutamate 5-semialdehyde + L-glutamate [RHEA:18049]

Sub-pathway: carbamoyl phosphate from bicarbonate
Step 1 of 1: carbamoyl-phosphate synthase (glutamine-hydrolyzing) (EC 6.3.5.5). Genes: carA (CDQ92_00910, A0A246JZU8)
  hydrogencarbonate + L-glutamine + 2 ATP + H2O = carbamoyl phosphate + L-glutamate + 2 ADP + phosphate + 2 H(+) [RHEA:18633]
  L-glutamine + H2O = L-glutamate + NH4(+) [RHEA:15889]
Step 1 of 1: carbamoyl-phosphate synthase (glutamine-hydrolyzing) (EC 6.3.5.5); carbamoyl-phosphate synthase (ammonia) (EC 6.3.4.16). Genes: carB (CDQ92_00895, A0A246K1G2)
  hydrogencarbonate + L-glutamine + 2 ATP + H2O = carbamoyl phosphate + L-glutamate + 2 ADP + phosphate + 2 H(+) [RHEA:18633]
  hydrogencarbonate + NH4(+) + 2 ATP = carbamoyl phosphate + 2 ADP + phosphate + 2 H(+) [RHEA:18029]

Sub-pathway: L-arginine from L-ornithine and carbamoyl phosphate
Step 2 of 3: argininosuccinate synthase (EC 6.3.4.5). Genes: argG (CDQ92_09995, A0A246JWB6)
  L-citrulline + L-aspartate + ATP = 2-(N(omega)-L-arginino)succinate + AMP + diphosphate + H(+) [RHEA:10932]
Step 3 of 3: argininosuccinate lyase (EC 4.3.2.1). Genes: argH (CDQ92_15695, A0A246JPD4)
  2-(N(omega)-L-arginino)succinate = fumarate + L-arginine [RHEA:24020]
